Pathway: Bacterial secretion system - Pleurocapsa sp. PCC 7327
KEGG pathway plp03070
Organism: Pleurocapsa sp. PCC 7327 (Prokaryotes > Bacteria > Cyanobacteriota > Pleurocapsa)
The steps and any description are KEGG's general ones. This genome's genes are matched to them by orthology.
Class: Environmental Information Processing > Membrane transport

Genes:
- Ple7327_3953: response regulator containing a CheY-like receiver domain and an HTH DNA-binding domain [K11003]
- Ple7327_3160: hypothetical protein [K11003]
- Ple7327_2848: type I secretion membrane fusion protein, HlyD family [K11003]
- Ple7327_0126: response regulator containing a CheY-like receiver domain and an HTH DNA-binding domain [K11003]
- Ple7327_3159: ABC-type bacteriocin/lantibiotic exporter with N-terminal double-glycine peptidase domain [K11004]
- Ple7327_3954: type I secretion system ABC transporter, HlyB family [K11004]
- Ple7327_2845: ABC-type bacteriocin/lantibiotic exporter with N-terminal double-glycine peptidase domain [K11004]
- Ple7327_0125: ABC-type bacteriocin/lantibiotic exporter with N-terminal double-glycine peptidase domain [K11004]
- Ple7327_0091: protein-export membrane protein, SecD/SecF family [K03072]
- Ple7327_0092: protein-export membrane protein, SecD/SecF family [K03074]
- Ple7327_1097: preprotein translocase, SecE subunit [K03073]
- Ple7327_4025: protein translocase, SecG subunit [K03075]
- Ple7327_3496: preprotein translocase, SecY subunit [K03076]
- Ple7327_1264: membrane protein insertase, YidC/Oxa1 family, C-terminal domain protein [K03217]
- Ple7327_3186: preprotein translocase, SecA subunit [K03070; EC 7.4.2.8]
- Ple7327_2524: signal recognition particle-docking protein FtsY [K03110]
- Ple7327_0531: signal recognition particle subunit FFH/SRP54 (srp54) [K03106; EC 3.6.5.4]
- Ple7327_1789: Sec-independent protein secretion pathway component [K03116]
- Ple7327_1051: twin arginine-targeting protein translocase, TatA/E family [K03116]
- Ple7327_0624: twin arginine targeting protein translocase subunit TatC [K03118]
